Organism: Pteropus alecto. Proteins placed by automatic annotation (unreviewed entries).

Sub-pathway: (R)-lactate from methylglyoxal
Step 1 of 2: lactoylglutathione lyase (EC 4.4.1.5). Genes: PAL_GLEAN10025474 (L5JLV7)
  (R)-S-lactoylglutathione = methylglyoxal + glutathione [RHEA:19069]

Pathway: methylglyoxal degradation (secondary metabolite metabolism) in Pteropus alecto.
